One subsystem of Path2Models BMID000000140419, a genome-scale metabolic model of Phaeodactylum tricornutum (strain CCAP 1055/1): 5 reactions and 6 genes.
The model assigns no subsystems; reactions are grouped by the KEGG pathway of their KEGG reaction, so a group may be only a fragment of its pathway. Arrows are two-way because the pipeline did not curate directions.

- 15(S)-HPETE(1-) + 2 glutathione <-> glutathione disulfide(2-) + H2O + 15(S)-HETE(1-) in the intracellular. Glutathione: 15-HPETE oxidoreductase (EC 1.11.1.9), encoded by PHATRDRAFT_13005 or PHATRDRAFT_48636.
- 2 glutathione + 5(S)-HPTE <-> glutathione disulfide(2-) + H2O + 5-hydroxy-6E,8Z,11Z,14Z-icosatetraenoate in the intracellular. Glutathione: 5-HPETE oxidoreductase (EC 1.11.1.9), encoded by PHATRDRAFT_13005 or PHATRDRAFT_48636.
- arachidonate + 1-acylglycerophosphocholine <-> a 1,2-diacyl-sn-glycero-3-phosphocholine + H2O in the intracellular. Phosphatidylcholine 2-acylhydrolase (EC 3.1.1.4), encoded by PHATRDRAFT_1971.
- H2O + leukotriene A4(1-) <-> leukotriene B4(1-) in the intracellular. (7E,9E,11Z,14Z)-(5S,6S)-5,6-Epoxyicosa-7,9,11,14-tetraenoate hydrolase (EC 3.3.2.6), encoded by PHATRDRAFT_13602.
- H(+) + an L-amino acid + leukotriene C4 <-> 5-L-glutamyl amino acid + leukotriene D4 in the intracellular. (5-Glutamyl)-peptide:amino-acid 5-glutamyltransferase (EC 2.3.2.2), encoded by PHATRDRAFT_19513 or PHATRDRAFT_44775.

Genes: PHATRDRAFT_13005, PHATRDRAFT_48636, PHATRDRAFT_1971, PHATRDRAFT_13602, PHATRDRAFT_19513, PHATRDRAFT_44775

Subsystem: Arachidonic acid metabolism